A KEGG organism pathway
Organism: Actinacidiphila bryophytorum (Prokaryotes > Bacteria > Actinomycetota > Actinacidiphila)
Projected from a reference pathway through KEGG orthologs, so not all of it need apply to this organism.

Reaction sequence 1 (genes listed for only part of it):
Step 1: L-Lysine => 5-Aminopentanamide. L-Lysine + Oxygen <=> 5-Aminopentanamide + CO2 + H2O (R00449, EC 1.13.12.2). Catalysed by lysine 2-monooxygenase: NYE86_12525.
Step 2: 5-Aminopentanamide => 5-Aminopentanoate. 5-Aminopentanamide + H2O <=> 5-Aminopentanoate + Ammonia (R02273, EC 3.5.1.30). Catalysed by 5-aminopentanamidase: NYE86_12520.
Step 3: 5-Aminopentanoate <=> 5-Oxopentanoate. 5-Aminopentanoate + 2-Oxoglutarate <=> 5-Oxopentanoate + L-Glutamate (R02274, EC 2.6.1.48). Catalysed by 4-aminobutyrate aminotransferase / (S)-3-amino-2-methylpropionate transaminase / 5-aminovalerate transaminase: gabT (NYE86_26505).
Step 4: 5-Oxopentanoate <=> Glutarate. 5-Oxopentanoate + NAD+ + H2O <=> Glutarate + NADH + H+ (R02401, EC 1.2.1.20). Catalysed by succinate-semialdehyde dehydrogenase / glutarate-semialdehyde dehydrogenase: NYE86_12970, NYE86_31050.
Step 5: Glutarate + 2-Oxoglutarate => (S)-2-Hydroxyglutarate + Succinate. Reaction R12216. No gene is listed for this step.
Step 6: (S)-2-Hydroxyglutarate => 2-Oxoglutarate. (S)-2-Hydroxyglutarate + Quinone <=> 2-Oxoglutarate + Hydroquinone (R12217, EC 1.1.5.13). Catalysed by (S)-2-hydroxyglutarate dehydrogenase: lhgO (NYE86_02610).
Step 7: From the product of step 4: Glutarate => Glutaryl-CoA. Reaction R13035. No gene is listed for this step.
Step 8: Glutaryl-CoA => Crotonoyl-CoA. Glutaryl-CoA + Electron-transferring flavoprotein <=> Crotonoyl-CoA + Reduced electron-transferring flavoprotein + CO2 (R02488, EC 1.3.8.6). Catalysed by glutaryl-CoA dehydrogenase: NYE86_10765.
Step 9: Crotonoyl-CoA => (S)-3-Hydroxybutanoyl-CoA. (S)-3-Hydroxybutanoyl-CoA <=> Crotonoyl-CoA + H2O (R03026, EC 4.2.1.17). Catalysed by enoyl-CoA hydratase: NYE86_27480; 3-hydroxyacyl-CoA dehydrogenase / enoyl-CoA hydratase / 3-hydroxybutyryl-CoA epimerase: NYE86_13785.
Step 10: (S)-3-Hydroxybutanoyl-CoA <=> Acetoacetyl-CoA. (S)-3-Hydroxybutanoyl-CoA + NAD+ <=> Acetoacetyl-CoA + NADH + H+ (R01975, EC 1.1.1.35). Catalysed by 3-hydroxyacyl-CoA dehydrogenase / enoyl-CoA hydratase / 3-hydroxybutyryl-CoA epimerase: NYE86_13785.
Step 11: Acetoacetyl-CoA => Acetyl-CoA. 2 Acetyl-CoA <=> CoA + Acetoacetyl-CoA (R00238, EC 2.3.1.9). Catalysed by acetyl-CoA C-acetyltransferase: NYE86_04880, NYE86_13780, NYE86_27760, NYE86_32115.

Further reactions:
- [Dihydrolipoyllysine-residue succinyltransferase] S-glutaryldihydrolipoyllysine => Glutaryl-CoA. Glutaryl-CoA + Enzyme N6-(dihydrolipoyl)lysine <=> CoA + [Dihydrolipoyllysine-residue succinyltransferase] S-glutaryldihydrolipoyllysine (R02571, EC 2.3.1.61). Catalysed by 2-oxoglutarate dehydrogenase E2 component (dihydrolipoamide succinyltransferase): NYE86_30330.
- Enzyme N6-(dihydrolipoyl)lysine => Enzyme N6-(lipoyl)lysine. Enzyme N6-(dihydrolipoyl)lysine + NAD+ <=> Enzyme N6-(lipoyl)lysine + NADH + H+ (R07618, EC 1.8.1.4). Catalysed by dihydrolipoyl dehydrogenase: lpdA (NYE86_09025), lpdA (NYE86_25105).
- 4-Trimethylammoniobutanal => 4-Trimethylammoniobutanoate. 4-Trimethylammoniobutanal + NAD+ + H2O <=> 4-Trimethylammoniobutanoate + NADH + H+ (R03283, EC 1.2.1.3). Catalysed by aldehyde dehydrogenase (NAD+): NYE86_10905, NYE86_30540.
- 4-Trimethylammoniobutanoate => Carnitine. 4-Trimethylammoniobutanoate + 2-Oxoglutarate + Oxygen <=> Carnitine + Succinate + CO2 (R02397, EC 1.14.11.1). Catalysed by gamma-butyrobetaine dioxygenase: NYE86_34005.

The pathway described above: Lysine degradation - Actinacidiphila bryophytorum
KEGG pathway abry00310
Class: Metabolism > Amino acid metabolism
